A KEGG organism pathway
Organism: Corynebacterium anserum (Prokaryotes > Bacteria > Actinomycetota > Corynebacterium)
The steps and any description are KEGG's general ones. This genome's genes are matched to them by orthology.

Reactions
Chorismate <=> Isochorismate (R01717, EC 5.4.4.2). Catalysed by isochorismate synthase: GP473_05735.
2,3-Dihydroxybenzoate => Enterochelin. 6 ATP + 3 2,3-Dihydroxybenzoate + 3 L-Serine <=> Enterochelin + 6 AMP + 6 Diphosphate (R07644, EC 6.3.2.14). Catalysed by enterobactin synthetase component D / holo-[acyl-carrier protein] synthase: GP473_05280.

Other genes on the map
/: holo-[acyl-carrier protein] synthase [EC:6.3.2.14 2.7.8.7]

This pathway is Biosynthesis of siderophore group nonribosomal peptides - Corynebacterium anserum.
KEGG pathway cans01053
Class: Metabolism > Metabolism of terpenoids and polyketides
